Cyanoamino acid metabolism - Mycobacterium antarcticum
KEGG pathway myq00460
Organism: Mycobacterium antarcticum (Prokaryotes > Bacteria > Actinomycetota > Mycolicibacterium)
Derived from the reference map by orthology, which does not show that the pathway is active here.
Only part of this genome's gene assignments is listed here.
Class: Metabolism > Metabolism of other amino acids

Reactions:
L-Asparagine => L-Aspartate. L-Asparagine + H2O <=> L-Aspartate + Ammonia (R00485, EC 3.5.1.1). Catalysed by L-asparaginase: ansA (TUM20985_30970).
3-Cyano-L-alanine => gamma-Glutamyl-beta-cyanoalanine. 3-Cyano-L-alanine + L-Glutamate <=> gamma-Glutamyl-beta-cyanoalanine + H2O (R03970, EC 2.3.2.2). Catalysed by gamma-glutamyltranspeptidase / glutathione hydrolase: ggt (TUM20985_45330).
3-Aminopropiononitrile => gamma-Glutamyl-beta-aminopropiononitrile. 3-Aminopropiononitrile + L-Glutamate <=> gamma-Glutamyl-beta-aminopropiononitrile + H2O (R03971, EC 2.3.2.2). Catalysed by gamma-glutamyltranspeptidase / glutathione hydrolase: ggt.
Glycine <=> L-Serine. 5,10-Methylenetetrahydrofolate + Glycine + H2O <=> Tetrahydrofolate + L-Serine (R00945, EC 2.1.2.1). Catalysed by glycine hydroxymethyltransferase: glyA (TUM20985_12390).
